Tetrahydrofolate biosynthesis in Escherichia fergusonii ATCC 35469

Class: Cofactor biosynthesis. Proteins placed by automatic annotation (unreviewed entries).

Sub-pathway: 2-amino-4-hydroxy-6-hydroxymethyl-7,8-dihydropteridine diphosphate from 7,8-dihydroneopterin triphosphate
Step 3 of 4: dihydroneopterin aldolase (EC 4.1.2.25); 7,8-dihydroneopterin epimerase (EC 5.1.99.8). Genes: folB (EFER_3003, B7LQD6)
  7,8-dihydroneopterin = 6-hydroxymethyl-7,8-dihydropterin + glycolaldehyde [RHEA:10540]
  7,8-dihydroneopterin = 7,8-dihydromonapterin [RHEA:45328]

Sub-pathway: 7,8-dihydrofolate from 2-amino-4-hydroxy-6-hydroxymethyl-7,8-dihydropteridine diphosphate and 4-aminobenzoate
Step 1 of 2: dihydropteroate synthase (EC 2.5.1.15). Genes: folP (EFER_3154, B7LR44)
  (7,8-dihydropterin-6-yl)methyl diphosphate + 4-aminobenzoate = 7,8-dihydropteroate + diphosphate [RHEA:19949]
Step 2 of 2: tetrahydrofolate synthase (EC 6.3.2.17); dihydrofolate synthase (EC 6.3.2.12). Genes: folC (EFER_0848, B7LLF5)
  (6S)-5,6,7,8-tetrahydrofolyl-(gamma-L-Glu)(n) + L-glutamate + ATP = (6S)-5,6,7,8-tetrahydrofolyl-(gamma-L-Glu)(n+1) + ADP + phosphate + H(+) [RHEA:10580]
  7,8-dihydropteroate + L-glutamate + ATP = 7,8-dihydrofolate + ADP + phosphate + H(+) [RHEA:23584]
  (6R)-5,10-methylenetetrahydrofolyl-(gamma-L-Glu)(n) + L-glutamate + ATP = (6R)-5,10-methylenetetrahydrofolyl-(gamma-L-Glu)(n+1) + ADP + phosphate + H(+) [RHEA:51912]
  10-formyltetrahydrofolyl-(gamma-L-Glu)(n) + L-glutamate + ATP = 10-formyltetrahydrofolyl-(gamma-L-Glu)(n+1) + ADP + phosphate + H(+) [RHEA:51904]

Sub-pathway: 5,6,7,8-tetrahydrofolate from 7,8-dihydrofolate
Step 1 of 1: dihydrofolate reductase (EC 1.5.1.3). Genes: folA (EFER_0056, B7LVT9)
  (6S)-5,6,7,8-tetrahydrofolate + NADP(+) = 7,8-dihydrofolate + NADPH + H(+) [RHEA:15009]

Not placed at a step:
Other members. Genes: folK (EFER_0165, B7LW49)
